MapMan bin: Protein modification > glycosylation > N-linked glycosylation > dolichol-phosphate-linked oligosaccharide precursor assembly > alpha-1,2 glucosyltransferase (ALG10)
Species: Cucumis sativus
Database: MapMan bin assignment (MapMan store resource 536)
Identifier: 18.1.1.4.11
Parent bin: Protein modification > glycosylation > N-linked glycosylation > dolichol-phosphate-linked oligosaccharide precursor assembly

Genes assigned to this bin (1):
- csav3_4g024980
